L-isoleucine biosynthesis in Ruegeria marina

Class: Amino-acid biosynthesis. Proteins placed by automatic annotation (unreviewed entries).

Sub-pathway: 2-oxobutanoate from L-threonine
Step 1 of 1: threonine ammonia-lyase (EC 4.3.1.19). Genes: ilvA (SAMN04488239_10980, A0A1G6WHN5)
  L-threonine = 2-oxobutanoate + NH4(+) [RHEA:22108]

Sub-pathway: 2-oxobutanoate from pyruvate
Step 1 of 3: (R)-citramalate synthase (EC 2.3.3.21). Genes: SAMN04488239_101221 (A0A1G6IWM8)
  pyruvate + acetyl-CoA + H2O = (3R)-citramalate + CoA + H(+) [RHEA:19045]

Sub-pathway: L-isoleucine from 2-oxobutanoate
Step 1 of 4: acetolactate synthase (EC 2.2.1.6). Genes: SAMN04488239_10448 (A0A1G6Q894), SAMN04488239_10449 (A0A1G6QA99)
  2 pyruvate + H(+) = (2S)-2-acetolactate + CO2 [RHEA:25249]
Step 2 of 4: ketol-acid reductoisomerase (NADP(+)) (EC 1.1.1.86); ketol-acid reductoisomerase [NAD(P)(+)] (EC 1.1.1.383). Genes: ilvC (SAMN04488239_11218, A0A1G6YVL5)
  (2R)-2,3-dihydroxy-3-methylbutanoate + NADP(+) = (2S)-2-acetolactate + NADPH + H(+) [RHEA:22068]
  (2R,3R)-2,3-dihydroxy-3-methylpentanoate + NADP(+) = (S)-2-ethyl-2-hydroxy-3-oxobutanoate + NADPH + H(+) [RHEA:13493]
Step 3 of 4: dihydroxy-acid dehydratase (EC 4.2.1.9). Genes: ilvD (SAMN04488239_10352, A0A1G6N6K8), ilvD (SAMN04488239_11112, A0A1G6Y3U5)
  (2R,3R)-2,3-dihydroxy-3-methylpentanoate = (S)-3-methyl-2-oxopentanoate + H2O [RHEA:27694]
  (2R)-2,3-dihydroxy-3-methylbutanoate = 3-methyl-2-oxobutanoate + H2O [RHEA:24809]
Step 4 of 4: branched-chain-amino-acid transaminase (EC 2.6.1.42). Genes: ilvE (SAMN04488239_11727, A0A1G7BWW6)
  L-leucine + 2-oxoglutarate = 4-methyl-2-oxopentanoate + L-glutamate [RHEA:18321]
  L-valine + 2-oxoglutarate = 3-methyl-2-oxobutanoate + L-glutamate [RHEA:24813]
  L-isoleucine + 2-oxoglutarate = (S)-3-methyl-2-oxopentanoate + L-glutamate [RHEA:24801]
